# Galactose metabolism - Desulfosporosinus acidiphilus
KEGG pathway dai00052
Organism: Desulfosporosinus acidiphilus (Prokaryotes > Bacteria > Clostridia > Desulfosporosinus)
Genes are placed on KEGG's reference pathway by orthology. The organism may not use every step.
Class: Metabolism > Carbohydrate metabolism

UDP-Gal biosynthesis, Gal => UDP-Gal (module M00554, complete in this genome):
Step 1: alpha-D-Galactose => alpha-D-Galactose 1-phosphate. ATP + alpha-D-Galactose <=> ADP + alpha-D-Galactose 1-phosphate (R01092, EC 2.7.1.6). Catalysed by galactokinase: Desaci_1041.
Step 2: alpha-D-Galactose 1-phosphate <=> UDP-alpha-D-galactose. UDP-glucose + alpha-D-Galactose 1-phosphate <=> D-Glucose 1-phosphate + UDP-alpha-D-galactose (R00955, EC 2.7.7.12). Catalysed by UDPglucose--hexose-1-phosphate uridylyltransferase: Desaci_1040.

UDP-Galf biosynthesis, UDP-Glc => UDP-Galf (module M01004, complete in this genome):
Step 1: UDP-glucose <=> UDP-alpha-D-galactose (R00291, EC 5.1.3.2). Catalysed by UDP-glucose 4-epimerase: Desaci_1038.
Step 2: UDP-alpha-D-galactose <=> UDP-alpha-D-galactofuranose (R00505, EC 5.4.99.9). Catalysed by UDP-galactopyranose mutase: Desaci_4162.

Further reactions:
- D-Tagatose 6-phosphate <=> D-Tagatose 1,6-bisphosphate. D-Tagatose 6-phosphate + ATP <=> D-Tagatose 1,6-bisphosphate + ADP (R03236, EC 2.7.1.11). Catalysed by 6-phosphofructokinase 1: Desaci_3087; ATP-dependent phosphofructokinase / diphosphate-dependent phosphofructokinase: Desaci_0927.
- D-Tagatose 6-phosphate <=> D-Tagatose 1,6-bisphosphate. CTP + D-Tagatose 6-phosphate <=> CDP + D-Tagatose 1,6-bisphosphate (R03237, EC 2.7.1.11). Catalysed by 6-phosphofructokinase 1: Desaci_3087.
- D-Tagatose 6-phosphate <=> D-Tagatose 1,6-bisphosphate. UTP + D-Tagatose 6-phosphate <=> UDP + D-Tagatose 1,6-bisphosphate (R03238, EC 2.7.1.11). Catalysed by 6-phosphofructokinase 1: Desaci_3087.
- D-Tagatose 6-phosphate <=> D-Tagatose 1,6-bisphosphate. ITP + D-Tagatose 6-phosphate <=> IDP + D-Tagatose 1,6-bisphosphate (R03239, EC 2.7.1.11). Catalysed by 6-phosphofructokinase 1: Desaci_3087.
- Lactose => alpha-D-Glucose + D-Galactose. Lactose + H2O <=> alpha-D-Glucose + D-Galactose (R01678, EC 3.2.1.23). Catalysed by beta-galactosidase: Desaci_3771.
- alpha-D-Glucose <=> alpha-D-Glucose 6-phosphate. ATP + alpha-D-Glucose <=> ADP + alpha-D-Glucose 6-phosphate (R01786, EC 2.7.1.2). Catalysed by glucokinase: Desaci_1033.
- Galactan => D-Galactose. Galactan + H2O <=> D-Galactose + Galactan (R01105, EC 3.2.1.23). Catalysed by beta-galactosidase: Desaci_3771.
- D-Glucose 1-phosphate <=> UDP-glucose. UTP + D-Glucose 1-phosphate <=> Diphosphate + UDP-glucose (R00289, EC 2.7.7.9). Catalysed by UTP--glucose-1-phosphate uridylyltransferase: Desaci_2855, Desaci_4455.
- D-Glucose 1-phosphate <=> alpha-D-Glucose 6-phosphate (R00959, EC 5.4.2.2). Catalysed by phosphoglucomutase: Desaci_2994.

Modules complete in this genome:
- UDP-Gal biosynthesis, Gal => UDP-Gal (M00554)
- UDP-Galf biosynthesis, UDP-Glc => UDP-Galf (M01004)
